# Nitrogen metabolism - Methanococcoides mangrovi FTZ1
KEGG pathway mmap00910
Organism: Methanococcoides mangrovi FTZ1
Genes are placed on KEGG's reference pathway by orthology. The organism may not use every step.
Only part of this genome's gene assignments is listed here.
Class: Metabolism > Energy metabolism

[Reactions]
* Nitrogen => Ammonia. 16 ATP + Nitrogen + 8 Reduced ferredoxin + 8 H+ + 16 H2O <=> 16 Orthophosphate + 16 ADP + 8 Oxidized ferredoxin + 2 Ammonia + Hydrogen (R05185, EC 1.18.6.1). Catalysed by nitrogenase iron protein NifH: nifH (ACR3I3_10150).
